Organism: Pisum sativum
Source: MapMan bin assignment (PLAZA 5.0)

Metallothionein (3):
Psat7g239160, Psat3g150320, Psat3g140160

MapMan bin: External stimuli response > toxic compounds > heavy metal
Identifier: 26.7.1
Parent bin: External stimuli response > toxic compounds
Child terms with annotated genes: External stimuli response > toxic compounds > heavy metal > metallothionein (3)
